MapMan bin: External stimuli response > toxic compounds > arsenic > glutathione-mediated detoxification > class lambda glutathione S-transferase
Species: Spirodela polyrhiza
Database: MapMan bin assignment (PLAZA 5.0)
Identifier: 26.7.2.3.2
Parent bin: External stimuli response > toxic compounds > arsenic > glutathione-mediated detoxification

Genes assigned to this bin (1):
- Spipo7G0018300
